Amino sugar and nucleotide sugar metabolism - Pyrobaculum islandicum
KEGG pathway pis00520
Organism: Pyrobaculum islandicum (Prokaryotes > Archaea > Thermoproteota > Pyrobaculum)
Derived from the reference map by orthology, which does not show that the pathway is active here.
Only part of this genome's gene assignments is listed here.
Class: Metabolism > Glycan biosynthesis and metabolism

GDP-D-Rha4N biosynthesis, Fru-6P => GDP-D-Rha4N (module M01006, complete in this genome):
1) D-Fructose 6-phosphate <=> D-Mannose 6-phosphate. D-Mannose 6-phosphate <=> D-Fructose 6-phosphate (R00772, EC 5.3.1.8). Catalysed by glucose/mannose-6-phosphate isomerase: Pisl_1645.
2) D-Mannose 6-phosphate <=> D-Mannose 1-phosphate (R01818, EC 5.4.2.8). Catalysed by phosphomannomutase: Pisl_1061.
3) D-Mannose 1-phosphate <=> GDP-mannose. GTP + D-Mannose 1-phosphate <=> Diphosphate + GDP-mannose (R00885, EC 2.7.7.13). Catalysed by mannose-1-phosphate guanylyltransferase: Pisl_0928, Pisl_1119, Pisl_1489.
4) GDP-mannose => GDP-4-dehydro-6-deoxy-D-mannose. GDP-mannose <=> GDP-4-dehydro-6-deoxy-D-mannose + H2O (R00888, EC 4.2.1.47). Catalysed by GDPmannose 4,6-dehydratase: Pisl_1490.
5) GDP-4-dehydro-6-deoxy-D-mannose => GDP-4-amino-4,6-dideoxy-alpha-D-mannose. GDP-4-amino-4,6-dideoxy-alpha-D-mannose + 2-Oxoglutarate <=> GDP-4-dehydro-6-deoxy-D-mannose + L-Glutamate (R10460, EC 2.6.1.102). Catalysed by perosamine synthetase: Pisl_1846.

UDP-Glc biosynthesis, Glc => UDP-Glc (module M00549, partly present):
1) alpha-D-Glucose => alpha-D-Glucose 6-phosphate. ATP + alpha-D-Glucose <=> ADP + alpha-D-Glucose 6-phosphate (R01786, EC 2.7.1.2). Catalysed by glucokinase: Pisl_0979.
2) alpha-D-Glucose 6-phosphate <=> D-Glucose 1-phosphate. Reaction R00959.
3) D-Glucose 1-phosphate <=> UDP-glucose. UTP + D-Glucose 1-phosphate <=> Diphosphate + UDP-glucose (R00289, EC 2.7.7.9). Catalysed by UTP--glucose-1-phosphate uridylyltransferase: Pisl_1503.

UDP-Xyl/L-Ara biosynthesis, UDP-Glc => UDP-Xyl => UDP-L-Ala (module M00997, partly present):
1) UDP-glucose => UDP-glucuronate. UDP-glucose + H2O + 2 NAD+ <=> UDP-glucuronate + 2 NADH + 2 H+ (R00286, EC 1.1.1.22). Catalysed by UDPglucose 6-dehydrogenase: Pisl_1505.
2) UDP-glucuronate => UDP-D-xylose. UDP-glucuronate <=> UDP-D-xylose + CO2 (R01384, EC 4.1.1.35). Catalysed by UDP-glucuronate decarboxylase: Pisl_1504.
3) UDP-D-xylose <=> UDP-L-arabinose. Reaction R01473.

Further reactions:
  D-Fructose 6-phosphate => D-Glucosamine 6-phosphate. L-Glutamine + D-Fructose 6-phosphate <=> L-Glutamate + D-Glucosamine 6-phosphate (R00768, EC 2.6.1.16). Catalysed by glutamine---fructose-6-phosphate transaminase (isomerizing): Pisl_0428.
  UDP-glucose <=> UDP-alpha-D-galactose (R00291, EC 5.1.3.2). Catalysed by UDP-glucose 4-epimerase: Pisl_1772.
  alpha-D-Glucose 6-phosphate <=> beta-D-Fructose 6-phosphate (R02740, EC 5.3.1.9). Catalysed by glucose/mannose-6-phosphate isomerase: Pisl_1645.
  alpha-D-Glucose 6-phosphate <=> D-Fructose 6-phosphate (R13199, EC 5.3.1.9). Catalysed by glucose/mannose-6-phosphate isomerase: Pisl_1645.
  D-Glucose 1-phosphate => dTDP-glucose. dTTP + D-Glucose 1-phosphate <=> Diphosphate + dTDP-glucose (R02328, EC 2.7.7.24). Catalysed by glucose-1-phosphate thymidylyltransferase: Pisl_0427.

Modules complete in this genome:
  GDP-D-Rha4N biosynthesis, Fru-6P => GDP-D-Rha4N (M01006)
  GDP-Man biosynthesis, Fru-6P => GDP-Man (M01000)
